# Chromatin organisation > chromatin structure > DNA bending > architectural protein (HMG-B)

Organism: Schrenkiella parvula
Source: MapMan bin assignment (PLAZA 5.0)

Genes assigned to this bin (15):
- Sp3g30920
- Sp1g41270
- SpUn0748_0010
- Sp2g23750
- Sp6g06370
- Sp4g16720
- Sp1g18410
- Sp7g21760
- Sp1g03720
- Sp7g33350
- Sp5g31230
- Sp3g11550
- Sp1g18420
- Sp5g10390
- Sp4g15180

Identifier: 12.1.3.1
Parent bin: Chromatin organisation > chromatin structure > DNA bending
